Citrobacter_sedlakii_119_SEED_model (linsalrob/PyFBA): Glycerolipid metabolism
Organism: Citrobacter sedlakii
3 reactions.
The model file names no subsystems; reactions are grouped by the subsystem or pathway that their identifiers have in BiGG, VMH, KEGG or MetaCyc, so a group may be only a fragment of its pathway.

1. Glycerol:NAD+ oxidoreductase, EC 1.1.1.6
   NAD + Glycerol <-> H+ + NADH + Glycerone  (cytosol)
   Genes: unknown gene

2. Glycerol:NAD+ oxidoreductase, EC 1.1.1.1
   NAD + Glycerol <-> H+ + NADH + D-Glyceraldehyde  (cytosol)
   Genes: unknown gene

3. ATP:glycerol 3-phosphotransferase, EC 2.7.1.30
   ATP + Glycerol <-> Glycerol-3-phosphate + ADP  (cytosol)
   Genes: unknown gene